Organism: Brachypodium distachyon
Source: MapMan bin assignment (PLAZA 5.0)

Genes assigned to this bin (2):
- LOC100824747 (primary amine oxidase 1)
- LOC100845872 (primary amine oxidase)

MapMan bin: Polyamine metabolism > polyamine degradation > copper-containing amine oxidase (CuAO)
Identifier: 8.5.1
Parent bin: Polyamine metabolism > polyamine degradation
